Pentose phosphate pathway in Roseivirga echinicomitans KMM 6058
Subsystem of EMBL GEMs Roseivirga echinicomitans KMM 6058, a genome-scale metabolic model of Roseivirga echinicomitans KMM 6058. It holds 9 reactions and 8 genes.
The model file names no subsystems; reactions are grouped by the subsystem or pathway that their identifiers have in BiGG, VMH, KEGG or MetaCyc, so a group may be only a fragment of its pathway.

1. 2-dehydro-3-deoxy-phosphogluconate aldolase, EC 4.1.2.55
   2-Dehydro-3-deoxy-D-gluconate 6-phosphate => Glyceraldehyde 3-phosphate + Pyruvate  (cytosol)
   Genes: WP_068417267.1

2. Transaldolase, EC 2.2.1.2
   Glyceraldehyde 3-phosphate + Sedoheptulose 7-phosphate <=> D-Erythrose 4-phosphate + D-Fructose 6-phosphate  (cytosol)
   Genes: WP_068413860.1

3. Sedoheptulose 1,7-bisphosphate D-glyceraldehyde-3-phosphate-lyase, EC 4.1.2.13
   Sedoheptulose 1,7-bisphosphate <=> Dihydroxyacetone phosphate + D-Erythrose 4-phosphate  (cytosol)
   Genes: WP_068412345.1

4. Transketolase, EC 2.2.1.1
   D-Erythrose 4-phosphate + D-Xylulose 5-phosphate <=> D-Fructose 6-phosphate + Glyceraldehyde 3-phosphate  (cytosol)
   Genes: WP_068417464.1 and WP_068417469.1

5. Transketolase, EC 2.2.1.1
   Alpha-D-Ribose 5-phosphate + D-Xylulose 5-phosphate <=> Glyceraldehyde 3-phosphate + Sedoheptulose 7-phosphate  (cytosol)
   Genes: WP_068417464.1 and WP_068417469.1

6. Phosphofructokinase (s7p), EC 2.7.1.11
   ATP + Sedoheptulose 7-phosphate => ADP + H+ + Sedoheptulose 1,7-bisphosphate  (cytosol)
   Genes: WP_068412823.1

7. Phosphogluconate dehydrogenase, EC 1.1.1.44
   6-Phospho-D-gluconate + NADP+ => CO2 + NADPH + D-Ribulose 5-phosphate  (cytosol)

8. Ribulose 5-phosphate 3-epimerase, EC 5.1.3.1
   D-Ribulose 5-phosphate <=> D-Xylulose 5-phosphate  (cytosol)
   Genes: WP_068417363.1

9. Ribose-5-phosphate isomerase, EC 5.3.1.6
   Alpha-D-Ribose 5-phosphate <=> D-Ribulose 5-phosphate  (cytosol)
   Genes: WP_068410179.1